Glycolysis/gluconeogenesis in Staphylococcus xylosus DMB3 Bh1
Subsystem of AGORA2 Staphylococcus xylosus DMB3 Bh1, a genome-scale metabolic model of Staphylococcus xylosus DMB3 Bh1, version 2.01. It holds 36 reactions and 43 genes.

reaction | equation | compartment | EC | gene rule | PMID
6-phospho-beta-glucosidase | H2O + Salicin 6-phosphate -> 2-(Hydroxymethyl)phenol + D-Glucose 6-phosphate | cytosol | 3.2.1.86 | g.245259.CDS.626 or g.245259.CDS.96 | -
alpha-D-Glucose 6-phosphate ketol-isomerase | D-Glucose 6-phosphate <-> beta-D-glucose 6-phosphate | cytosol | 5.3.1.9 | g.245259.CDS.1677 | -
beta-D-Glucose 6-phosphate ketol-isomerase | beta-D-glucose 6-phosphate <-> D-Fructose 6-phosphate | cytosol | 5.3.1.9 | g.245259.CDS.1677 | -
Phosphofructokinase | ATP + D-Fructose 6-phosphate -> ADP + D-Fructose 1,6-bisphosphate + H+ | cytosol | 2.7.1.11 | g.245259.CDS.1195 or (g.245259.CDS.2293 or g.245259.CDS.2409) | -
Fructose-Bisphosphate Aldolase | D-Fructose 1,6-bisphosphate <-> Dihydroxyacetone phosphate + Glyceraldehyde 3-phosphate | cytosol | 4.1.2.13 | g.245259.CDS.405 or g.245259.CDS.841 | -
Triose-Phosphate Isomerase | Dihydroxyacetone phosphate <-> Glyceraldehyde 3-phosphate | cytosol | 5.3.1.1 | g.245259.CDS.1357 | -
Glyceraldehyde-3-Phosphate Dehydrogenase | Glyceraldehyde 3-phosphate + NAD+ + phosphate <-> 3-Phospho-D-glyceroyl phosphate + H+ + NADH | cytosol | 1.2.1.12, 1.2.1.59 | g.245259.CDS.1823 | -
Acylphosphatase | 3-Phospho-D-glyceroyl phosphate + H2O -> 3-Phospho-D-glycerate + H+ + phosphate | cytosol | 3.6.1.7 | g.245259.CDS.1613 | -
Phosphoglycerate Kinase | 3-Phospho-D-glycerate + ATP <-> 3-Phospho-D-glyceroyl phosphate + ADP | cytosol | 2.7.2.3 | g.245259.CDS.1376 or g.245259.CDS.1615 | -
Diphosphoglyceromutase | 3-Phospho-D-glyceroyl phosphate <-> 2,3-bisphosphonato-D-glycerate(5-) + H+ | cytosol | 5.4.2.4 | g.245259.CDS.1058 | -
D-Glyceraldehyde-3-phosphate:NADP+ oxidoreductase(phosphorylating) | Glyceraldehyde 3-phosphate + NADP+ + phosphate <-> 3-Phospho-D-glyceroyl phosphate + H+ + NADPH | cytosol | 1.2.1.13, 1.2.1.59 | g.245259.CDS.1779 | -
Phosphoglycerate Mutase | D-Glycerate 2-phosphate <-> 3-Phospho-D-glycerate | cytosol | 5.4.2.1, 5.4.2.11, 5.4.2.12 | (g.245259.CDS.118 or g.245259.CDS.2343) or g.245259.CDS.1470 | -
Fructose-Bisphosphatase | D-Fructose 1,6-bisphosphate + H2O -> D-Fructose 6-phosphate + phosphate | cytosol | 3.1.3.11 | g.245259.CDS.30 | -
Glucose-6-Phosphate Isomerase | D-Glucose 6-phosphate <-> D-Fructose 6-phosphate | cytosol | 5.3.1.9 | g.245259.CDS.1677 | -
Phosphoglucomutase | D-Glucose 1-phosphate <-> D-Glucose 6-phosphate | cytosol | 5.4.2.2, 5.4.2.5, 5.4.2.8 | - | -
Salicin 6 phosphate glucohydrolase | H2O + Salicin 6-phosphate -> 2-(Hydroxymethyl)phenol + beta-D-glucose 6-phosphate | cytosol | 3.2.1.86 | (g.245259.CDS.96 or g.245259.CDS.626) or (g.245259.CDS.626 or g.245259.CDS.96) | -
Arbutin 6-phosphate glucohydrolase | Arbutin 6-phosphate + H2O -> D-Glucose 6-phosphate + Hydroquinone | cytosol | 3.2.1.86 | g.245259.CDS.96 or g.245259.CDS.626 | -
Arbutin 6-phosphate glucohydrolase | Arbutin 6-phosphate + H2O -> beta-D-glucose 6-phosphate + Hydroquinone | cytosol | 3.2.1.86 | (g.245259.CDS.626 or g.245259.CDS.96) or (g.245259.CDS.96 or g.245259.CDS.626) | -
alcohol dehydrogenase (ethanol) | Ethanol + NAD+ <-> Acetaldehyde + H+ + NADH | cytosol | 1.1.1.1, 1.1.1.71 | (g.245259.CDS.770 or g.245259.CDS.2096) or (g.245259.CDS.2096 or g.245259.CDS.770) | -
Aldehyde Dehydrogenase (Acetaldehyde, NAD) | Acetaldehyde + H2O + NAD+ -> Acetate + 2 H+ + NADH | cytosol | 1.2.1.3, 1.2.1.5 | g.245259.CDS.943 or g.245259.CDS.362 or g.245259.CDS.908 or g.245259.CDS.2225 or g.245259.CDS.500 | -
Acetyl Coenzyme A Synthetase | Acetate + ATP + CoA -> Acetyl-CoA + AMP + Diphosphate | cytosol | 6.2.1.1 | g.245259.CDS.1016 | -
pyruvate dehydrogenase (dihydrolipoamide) reversible | S-Acetyldihydrolipoamide + CoA <-> Acetyl-CoA + dihydrolipoamide | cytosol | 2.3.1.12 | g.245259.CDS.1299 | -
pyruvate dehydrogenase (dihydrolipoamide dehydrogenase) | dihydrolipoamide + NAD+ -> H+ + lipoamide + NADH | cytosol | 1.8.1.4 | g.245259.CDS.1406 or g.245259.CDS.1358 or g.245259.CDS.2234 | -
Thiamin diphosphate carboxylase | Acetaldehyde + Thiamine diphosphate <-> Hydroxy ethyl Thiamin diphosphate | cytosol | - | g.245259.CDS.75 or g.245259.CDS.75 | -
aldehyde dehydrogenase D glyceraldehyde NAD | D-Glyceraldehyde + H2O + NAD+ -> D-glycerate + 2 H+ + NADH | cytosol | - | g.245259.CDS.943 or g.245259.CDS.2225 or g.245259.CDS.908 or g.245259.CDS.362 or g.245259.CDS.500 | -
6-phospho-beta-glucosidase | 6-Phospho-beta-D-glucosyl-(1,4)-D-glucose + H2O -> D-Glucose 6-phosphate + D-glucose | cytosol | 3.2.1.86 | (g.245259.CDS.96 or g.245259.CDS.626) or (g.245259.CDS.626 or g.245259.CDS.96) | -
aldose 1-epimerase (glucose), reversible | beta D-glucose <-> D-glucose | cytosol | 5.1.3.3 | g.245259.CDS.657 | -
Hexokinase (D-Glucose:ATP) | ATP + D-glucose -> ADP + D-Glucose 6-phosphate + H+ | cytosol | 2.7.1.1, 2.7.1.2 | g.245259.CDS.1068 | -
Enolase | D-Glycerate 2-phosphate <-> H2O + Phosphoenolpyruvate | cytosol | 4.2.1.11 | g.245259.CDS.1954 or g.245259.CDS.1017 | -
Pyruvate Kinase | ADP + H+ + Phosphoenolpyruvate -> ATP + Pyruvate | cytosol | 2.7.1.40 | g.245259.CDS.1310 | -
L-Lactate Dehydrogenase | L-lactate + NAD+ <-> H+ + NADH + Pyruvate | cytosol | 1.1.1.27 | (g.245259.CDS.237 or g.245259.CDS.1873) or (g.245259.CDS.237 or g.245259.CDS.1873) | -
Pyruvate,phosphate dikinase. | ATP + phosphate + Pyruvate -> AMP + H+ + Phosphoenolpyruvate + Diphosphate | cytosol | 2.7.9.1 | g.245259.CDS.367 | -
fructose-1-phosphate kinase | ATP + D-Fructose 1-phosphate -> ADP + D-Fructose 1,6-bisphosphate + H+ | cytosol | 2.7.1.56 | (g.245259.CDS.1871 and unknown gene) or g.245259.CDS.208 | -
ATPD-glucose 6-phosphotransferase | ATP + beta D-glucose -> ADP + beta-D-glucose 6-phosphate + H+ | cytosol | 2.7.1.1 | g.245259.CDS.1068 | -
Phosphoenolpyruvate Carboxykinase (GTP) | GTP + Oxaloacetate -> CO2 + GDP + Phosphoenolpyruvate | cytosol | 4.1.1.32 | g.245259.CDS.1404 | -
Phosphofructokinase | ATP + D-Tagatose 6-phosphate -> ADP + H+ + D-Tagatose 1,6-biphosphate | cytosol | 2.7.1.11 | (g.245259.CDS.1871 and unknown gene) or g.245259.CDS.1195 or (g.245259.CDS.2293 or g.245259.CDS.2409) or g.245259.CDS.208 | -